Organism: Ensifer adhaerens Casida A, genome GCF_000697965.2 (Alphaproteobacteria); 33 of 33 orthologous groups of one pathway present.

- RplA, Ribosomal protein L1 (COG0081): FA04_RS05450 (WP_034795482.1, 232 aa)
- RplB, Ribosomal protein L2 (COG0090): FA04_RS05520 (WP_034795526.1, 278 aa)
- RplC, Ribosomal protein L3 (COG0087): FA04_RS05505 (WP_034795518.1, 228 aa)
- RplD, Ribosomal protein L4 (COG0088): FA04_RS05510 (WP_034795521.1, 206 aa)
- RplE, Ribosomal protein L5 (COG0094): FA04_RS05565 (WP_034795552.1, 185 aa)
- RplF, Ribosomal protein L6P/L9E (COG0097): FA04_RS05580 (WP_034795564.1, 177 aa)
- RplI, Ribosomal protein L9 (COG0359): FA04_RS04305 (WP_034803982.1, 191 aa)
- RplJ, Ribosomal protein L10 (COG0244): FA04_RS05455 (WP_034795485.1, 172 aa)
- RplK, Ribosomal protein L11 (COG0080): FA04_RS05445 (WP_034795479.1, 143 aa)
- RplL, Ribosomal protein L7/L12 (COG0222): FA04_RS05460 (WP_034795489.1, 125 aa)
- RplM, Ribosomal protein L13 (COG0102): FA04_RS04895 (WP_034803665.1, 154 aa)
- RplN, Ribosomal protein L14 (COG0093): FA04_RS05555 (WP_034795548.1, 122 aa)
- RplO, Ribosomal protein L15 (COG0200): FA04_RS05600 (WP_034795576.1, 156 aa)
- RplP, Ribosomal protein L16/L10AE (COG0197): FA04_RS05540 (WP_011975175.1, 137 aa)
- RplQ, Ribosomal protein L17 (COG0203): FA04_RS05630 (WP_034795595.1, 141 aa)
- RplR, Ribosomal protein L18 (COG0256): FA04_RS05585 (WP_034795567.1, 120 aa)
- RplS, Ribosomal protein L19 (COG0335): FA04_RS17060 (WP_034802800.1, 172 aa)
- RplT, Ribosomal protein L20 (COG0292): FA04_RS19130 (WP_029742440.1, 134 aa)
- RplU, Ribosomal protein L21 (COG0261): FA04_RS16800 (WP_034802644.1, 124 aa)
- RplV, Ribosomal protein L22 (COG0091): FA04_RS05530 (WP_034795534.1, 129 aa)
- RplW, Ribosomal protein L23 (COG0089): FA04_RS05515 (WP_034795524.1, 97 aa)
- RplX, Ribosomal protein L24 (COG0198): FA04_RS05560 (WP_025426674.1, 103 aa)
- RplY, Ribosomal protein L25 (general stress protein Ctc) (COG1825): FA04_RS12055 (WP_034788765.1, 202 aa)
- RpmA, Ribosomal protein L27 (COG0211): FA04_RS16805 (WP_034802646.1, 89 aa)
- RpmB, Ribosomal protein L28 (COG0227): FA04_RS14200 (WP_034806568.1, 96 aa)
- RpmC, Ribosomal protein L29 (COG0255): FA04_RS05545 (WP_034795543.1, 66 aa)
- RpmD, Ribosomal protein L30/L7E (COG1841): FA04_RS05595 (WP_034795572.1, 67 aa)
- RpmE, Ribosomal protein L31 (COG0254): FA04_RS15055 (WP_034806140.1, 73 aa)
- RpmF, Ribosomal protein L32 (COG0333): FA04_RS17345 (WP_034802928.1, 61 aa)
- RpmG, Ribosomal protein L33 (COG0267): FA04_RS05185 (WP_034795357.1, 55 aa)
- RpmH, Ribosomal protein L34 (COG0230): FA04_RS34200 (WP_060519824.1, 44 aa)
- RpmI, Ribosomal protein L35 (COG0291): FA04_RS19125 (WP_025425550.1, 67 aa)
- RpmJ, Ribosomal protein L36 (COG0257): FA04_RS15130 (WP_034806120.1, 41 aa)

Pathway or system: Ribosome 50S subunit.
